# Protein modification > glycosylation > N-linked glycosylation > dolichol-phosphate-linked oligosaccharide precursor assembly > UDP-N-acetylglucosamine-phosphate transferase (ALG7)

Organism: Vaccinium macrocarpon
Source: MapMan bin assignment (PLAZA 5.0)

Genes assigned to this bin (1):
- vmacro09044

Identifier: 18.1.1.4.1
Parent bin: Protein modification > glycosylation > N-linked glycosylation > dolichol-phosphate-linked oligosaccharide precursor assembly
